Organism: Prunus mume
Source: PlantRegMap (part 1 of 3)
Method: promoter scan with the factor's binding motif, no further support

Genes with the motif in their promoter (4698):
LOC103342577, LOC103329932, LOC103322898, LOC103325280, LOC103320738, LOC103324937, LOC103329501, LOC103339471, LOC103339541, LOC103335485, LOC103327336, LOC103322873, LOC103322024, LOC103326842, LOC103336454, LOC103343792, LOC103341246, LOC103338043, LOC103327116, LOC103332322, LOC103322677, LOC103341488, LOC103328289, LOC103320882, LOC103334082,
LOC107880786, LOC103331729, LOC103333706, LOC103336727, LOC103332792, LOC103326273, LOC103344163, LOC103333387, LOC103320041, LOC103333508, LOC103344542, LOC103335835, LOC103330957, LOC103321604, LOC103341060, LOC103326216, LOC103331388, LOC107880094, LOC103342673, LOC103338452, LOC103328781, LOC103337273, LOC103340484, LOC103341042, LOC103334654,
LOC103338755, LOC103335599, LOC103322768, LOC103328339, LOC103318577, LOC103334887, LOC103336789, LOC103325571, LOC107881190, TRNAR-UCU, LOC103328985, LOC103323444, LOC103333263, LOC103328514, LOC103335620, LOC103337686, LOC103330072, LOC107881310, LOC103326407, LOC103336883, LOC107880765, LOC103335176, LOC107881461, LOC103328578, LOC103337052,
LOC103340278, LOC103338574, LOC103336808, LOC103334840, LOC103331457, LOC103327707, LOC103319107, LOC107880991, LOC103334323, LOC103328589, LOC103333046, LOC103323912, LOC103322242, LOC103322927, LOC103321211, LOC103333806, LOC103320814, LOC107880549, LOC103322854, LOC107880487, LOC103322545, LOC103339933, LOC103331051, LOC103322704, LOC103325122,
LOC103327377, LOC103339237, LOC103339700, LOC103330266, LOC103331198, LOC103341559, LOC103324818, LOC103321673, LOC103321010, LOC103335448, LOC103328507, LOC103336752, LOC103342791, LOC103337357, LOC103342132, LOC103338076, LOC103344523, LOC103333520, LOC103333038, LOC103320181, LOC103339858, LOC103319407, LOC107881955, LOC103336746, LOC103322576,
LOC103333482, LOC103323188, LOC103338209, LOC103327798, LOC103342834, LOC103325774, LOC103336031, LOC103319200, LOC103338020, LOC103334351, LOC103342226, LOC103338383, LOC103332294, LOC103333385, LOC103341511, LOC103327156, LOC103344319, LOC103324979, LOC103329694, LOC103337610, LOC103318827, LOC103323468, LOC103333657, LOC103329664, LOC103325922,
LOC103336877, LOC103324742, LOC103321295, LOC103326030, LOC103323109, LOC103339732, LOC103334432, LOC103343689, LOC103338057, LOC103334809, LOC103322904, LOC103319078, LOC103326745, LOC103322286, LOC103338443, LOC103324900, LOC103321902, LOC103330101, LOC103334122, LOC103339222, LOC103335066, LOC103340065, LOC107880519, LOC107881313, LOC103321758,
LOC103325787, LOC103330171, LOC107881206, LOC103333914, LOC103338245, LOC103319802, LOC103329405, LOC103324713, LOC103327551, LOC103332034, LOC103331104, LOC103320578, LOC103342227, LOC107881944, LOC103339378, LOC103328927, LOC103329413, LOC103320283, LOC103322091, LOC103331831, LOC103319156, LOC103336581, LOC103321325, LOC103327962, LOC103326238,
LOC103333444, LOC103325998, LOC103337103, LOC103328096, LOC103343088, LOC103324511, LOC103330608, LOC103337007, LOC103330267, LOC103319671, LOC103325213, LOC103325099, LOC103336428, LOC103326939, LOC103323659, LOC103343468, LOC103339162, LOC103338390, LOC103328584, LOC103337331, LOC103323125, LOC103321462, LOC103327922, LOC103334624, LOC103334596,
LOC103333475, LOC103340429, LOC103322672, LOC103336834, LOC103328210, LOC103321463, LOC103337747, LOC103330796, LOC103321594, LOC103339410, LOC103318615, LOC103344529, LOC103336085, LOC103330006, LOC103331458, LOC103340359, LOC103328913, LOC103340202, LOC103318898, LOC103331493, LOC103323324, LOC103340876, LOC107880521, LOC103342251, LOC103323907,
LOC103319391, LOC103338853, LOC103319215, LOC103335933, LOC103339464, LOC103333152, LOC103332508, LOC103338127, LOC103327936, LOC103336429, LOC103320463, LOC103332592, LOC103340867, LOC107880239, LOC103318636, LOC103325866, LOC103327386, LOC103335145, LOC103344494, LOC103327251, LOC103337792, LOC103344017, LOC103329989, LOC103341945, LOC103324456,
LOC107881408, LOC103329874, LOC103336511, LOC103325644, LOC103343972, LOC103336872, LOC103338152, LOC103339627, LOC103329511, LOC103340242, LOC103327165, LOC103329964, LOC103320670, LOC103327729, LOC107880811, LOC103325037, LOC103323859, LOC103339094, LOC103338980, LOC103328854, LOC103330789, LOC103334772, LOC103332481, LOC103338392, LOC103341528,
LOC103327159, LOC103322233, LOC103329059, LOC103333155, LOC103338224, LOC103322985, LOC103322565, LOC103324723, LOC103328809, LOC103327821, LOC103319301, TRNAV-AAC, LOC103329044, LOC103340329, LOC103341544, LOC103322125, LOC103325672, LOC103339144, LOC103336141, LOC103325401, LOC103339574, LOC103325553, LOC103330663, LOC103340362, LOC103335932,
LOC103320361, LOC103342302, LOC103338136, LOC103321011, LOC103322195, LOC103326991, LOC103334480, LOC103334298, LOC103332261, LOC103332901, LOC103324653, LOC103320804, LOC103335773, LOC103343286, LOC103335746, LOC103324987, LOC103339311, LOC103342610, LOC103333002, LOC103334090, LOC103333923, LOC103322241, LOC103339157, LOC103341780, LOC103335637,
LOC103322351, LOC103331994, LOC103326069, LOC103342004, LOC103338502, LOC103336517, LOC103322090, LOC103322188, LOC103337533, LOC103342471, LOC103338298, LOC103319049, LOC103337899, LOC103323244, LOC103344111, LOC103321154, LOC103329128, LOC103344136, LOC103333992, LOC103326952, LOC103337598, LOC103333020, LOC103319742, LOC103336247, LOC103327462,
LOC103322169, LOC103343569, LOC103321878, LOC103329241, LOC103342068, LOC103340457, LOC103337944, LOC103343103, LOC103320916, LOC103330555, LOC103323972, LOC103331617, LOC103321711, LOC103328404, LOC103320056, LOC103336132, LOC103335373, LOC103334648, LOC103342509, LOC103343093, LOC103336944, LOC103322465, LOC103318597, LOC103337965, LOC103331914,
LOC103332943, LOC103331865, LOC103341483, LOC103324325, TRNAY-GUA, LOC103331999, LOC103337964, LOC103333943, LOC103319399, LOC103324592, LOC103320246, LOC103341701, LOC103320695, LOC107880762, LOC103336232, LOC103331339, LOC103341741, LOC103335879, LOC103338967, LOC103331901, LOC103333953, LOC103320382, LOC103329179, TRNAV-CAC, LOC103335473,
LOC103343622, LOC103319855, LOC103327444, LOC103321835, LOC103330910, LOC103331452, LOC103338779, LOC103342014, LOC103325027, LOC103331630, LOC103323090, LOC103342253, LOC103325992, LOC107881954, LOC103328085, LOC103337124, LOC103332634, LOC103323359, LOC107881479, LOC103335608, LOC103343868, LOC103323551, LOC103336635, LOC103343736, LOC103335664,
LOC103335732, LOC103326418, LOC103320699, LOC103327437, LOC103337639, LOC103327299, LOC103343237, LOC107880361, LOC103325169, LOC103333788, LOC103330617, LOC103332531, LOC107881600, LOC103342633, LOC103335272, LOC103339690, LOC103338962, LOC103338167, LOC103335512, LOC103337046, LOC103330531, LOC103341071, LOC103334523, LOC103336509, LOC103339842,
LOC103339030, LOC103328662, LOC103337653, LOC103333113, LOC103326828, LOC103342486, LOC103343849, LOC103342055, LOC103333484, LOC103333342, LOC103318834, LOC103332026, LOC103337161, LOC103324293, LOC103321358, LOC103326053, LOC103320232, LOC103335509, LOC103325156, LOC103320582, LOC107881736, LOC103332623, LOC103342530, LOC103323703, LOC103336477,
LOC103321895, LOC103330975, LOC103329860, LOC103344376, LOC103327947, LOC103335757, LOC103333186, TRNAR-UCG, LOC103328378, LOC103339855, LOC103340493, LOC103331574, LOC103344224, LOC103325808, LOC103334869, LOC103319531, LOC103329380, LOC103340690, LOC103342424, LOC103319175, LOC103330874, LOC103334279, LOC103334981, LOC103322885, LOC103327411,
LOC103334108, LOC103327038, LOC103342484, LOC103326359, LOC103336300, LOC103323763, LOC103336668, LOC103322771, LOC103335253, LOC103324507, LOC103330052, LOC103339438, LOC103340932, LOC103338246, LOC103339600, LOC103341249, LOC107880151, LOC103329529, LOC103328452, LOC103330452, LOC103332099, LOC103342720, LOC103327916, LOC107881718, LOC103330078,
LOC103326813, LOC103340246, LOC103320315, LOC103320998, LOC103327023, LOC103342964, LOC103322516, LOC107881013, LOC103323817, LOC103325029, LOC103338328, LOC103330057, LOC103320630, LOC103340662, LOC103342323, LOC103333355, LOC103343494, LOC103326382, LOC103326855, LOC103324033, LOC103334375, LOC103328232, LOC103321369, LOC103326709, LOC103332265,
LOC103322167, LOC103342229, LOC103331928, LOC103322368, LOC103319809, LOC103340190, LOC103326635, LOC103320068, LOC103321809, LOC103324597, LOC103341184, LOC103318752, LOC103322148, LOC103322247, LOC103342552, LOC103340489, LOC103336113, LOC103338802, LOC103337276, LOC103337039, rbcL, LOC103334823, LOC103320250, LOC103320158, LOC103343374,
LOC103336117, LOC103327801, LOC103341823, LOC103320035, LOC103318809, LOC103329782, LOC103319575, LOC103321659, LOC103335159, LOC103326672, LOC103319586, LOC103329830, LOC103334402, LOC103328740, LOC103328776, LOC103326228, LOC103324814, LOC103325388, LOC103323078, LOC103334320, LOC103342602, LOC103329366, LOC103329106, LOC103339096, LOC103329571,
LOC103332662, LOC103343020, LOC103338714, LOC103325497, LOC103326227, LOC103327078, LOC103330219, LOC103340403, LOC103341975, LOC103325489, LOC103325123, LOC103337675, LOC103323148, LOC103339606, LOC103335190, LOC103323797, LOC103341245, LOC103339068, LOC103340167, LOC103332815, LOC103330346, LOC103323355, LOC103319039, LOC103344191, LOC103321375,
LOC103332884, LOC103340184, LOC103321002, LOC103320815, LOC103343299, LOC103330761, LOC103335668, LOC103333905, LOC103341375, LOC103318901, LOC103335552, LOC103335021, LOC103333951, LOC103341190, LOC103321469, LOC103328523, LOC103335146, LOC103343104, LOC103336079, LOC103336875, LOC103334899, LOC103329349, LOC103331802, LOC103327515, LOC103335955,
LOC103335393, LOC103334396, LOC103337211, LOC103341323, LOC103332756, LOC103334041, LOC107881716, LOC103341988, LOC103338831, LOC103326224, LOC103325596, LOC103327963, LOC103332073, LOC103328403, LOC103328533, LOC103341920, LOC103322850, LOC103340686, LOC103339058, LOC103333832, LOC103334166, LOC103321183, LOC103342574, LOC103318934, LOC103326479,
LOC103344241, LOC103328973, LOC103327154, LOC103338232, LOC103335920, LOC107881752, LOC103320584, LOC103343073, LOC103335286, LOC103326050, LOC103324139, LOC103335116, LOC103332407, LOC103333506, LOC103344001, LOC103330738, LOC103319997, LOC103342732, LOC103319868, LOC103320743, LOC103340360, LOC103343880, LOC103324262, LOC103336626, LOC103332083,
LOC103325841, LOC103340769, LOC103329227, LOC103319403, LOC103340507, LOC103339548, LOC103335156, LOC103344545, LOC103323016, LOC103330682, LOC103328534, LOC103343969, LOC103339992, LOC103328227, LOC103336661, LOC103325716, LOC103320112, LOC103331411, LOC107880069, LOC103327071, LOC103323297, LOC103342717, LOC107880253, LOC103321166, LOC103333932,
LOC103321506, LOC103330115, LOC103338555, LOC103319598, LOC103341512, LOC103326266, LOC103324608, LOC103318723, LOC103331030, LOC103319603, LOC103326816, LOC103329297, LOC103320945, LOC103331183, LOC103335101, LOC103326640, LOC103325240, LOC103339712, LOC103337926, LOC103334495, LOC103319424, LOC103325527, LOC103323779, LOC103342048, LOC103335857,
LOC103339478, LOC103334145, LOC103329220, LOC107881017, LOC103322632, LOC107880924, LOC103323565, LOC103333845, LOC103328017, LOC107880080, LOC103333523, LOC103342661, LOC103330774, LOC103329008, LOC103323180, LOC103335383, LOC103335048, LOC103340266, LOC103335175, LOC103318732, TRNAQ-UUG, LOC103333655, LOC103338405, LOC103320127, LOC103339170,
LOC103341325, LOC103321967, LOC103318628, LOC103337673, LOC103343812, LOC103327412, LOC103326210, LOC103320177, LOC103323040, LOC103342076, LOC103326322, LOC103322110, LOC103324199, LOC103320979, LOC103343145, LOC103324639, LOC103341058, LOC103341124, LOC103336322, LOC103343612, LOC103323106, LOC103344159, LOC103342643, LOC103324486, LOC103333970,
LOC103322552, LOC103333815, LOC103343281, LOC103332153, TRNAK-CUU, LOC103325451, LOC103340763, LOC103324732, LOC103341698, LOC103323913, LOC103318837, LOC103335189, LOC103338509, LOC103329867, LOC103318938, LOC103332732, LOC103319544, LOC103334165, LOC103339662, LOC103334644, LOC103336847, LOC103339212, LOC103330779, LOC103339479, LOC103325682,
LOC107880963, LOC103327082, LOC103321430, LOC103337628, LOC103319833, LOC103344245, LOC103325405, LOC103328912, LOC103319469, LOC103340143, LOC103343495, LOC103339951, LOC103330896, LOC103322069, LOC103341825, LOC103335376, LOC103323306, LOC103333846, LOC103341007, LOC103325246, LOC103324756, LOC103321117, LOC103332583, LOC103320037, LOC103320824,
LOC103323825, LOC103324988, LOC103335663, LOC103326424, LOC103332678, LOC103323970, LOC103329730, LOC103332987, LOC103336525, LOC103329974, LOC103324895, LOC103333863, LOC103339937, LOC103338130, LOC103343402, LOC103322908, LOC103336062, LOC107881444, LOC103326898, LOC103333995, LOC103324468, LOC103338787, LOC103325488, LOC103322812, LOC103319474,
TRNAN-GUU, LOC103333086, LOC103319769, LOC103334397, LOC103328596, LOC103321454, LOC103334908, LOC103340955, TRNAT-CGU, LOC103336206, LOC103329404, LOC103329783, LOC103339242, LOC103336121, LOC103333603, LOC103326630, LOC103344121, LOC103341935, LOC103339202, LOC107880816, LOC103343686, LOC103340013, LOC103330282, LOC103332434, LOC103319806,
LOC103325723, LOC103320495, LOC103336385, LOC103336403, LOC103324150, LOC107881356, LOC103324515, LOC103323342, LOC103328946, LOC103341098, LOC103343228, LOC103329197, LOC103343735, LOC103321169, LOC103344258, LOC107881091, LOC103338196, LOC103320731, LOC103338515, LOC103343426, LOC103329098, LOC103334619, LOC103339154, LOC103319953, LOC103325009,
LOC103328134, LOC103322442, LOC103340351, LOC103337379, LOC103338948, LOC103328615, LOC103322614, LOC103337194, LOC103322490, LOC103337186, LOC103326270, LOC103342811, LOC103338002, LOC103331665, LOC103339027, LOC103320592, LOC103322522, LOC103325703, LOC103327292, LOC103335926, LOC103321051, LOC103322539, LOC103338083, LOC103328652, LOC103331988,
LOC103338459, LOC103336392, LOC103328245, LOC103322732, LOC103331600, LOC103325302, LOC103330977, LOC103320024, LOC103327384, LOC103321860, LOC103320387, LOC103338024, LOC103328894, LOC103320681, LOC103343688, LOC103319035, LOC103329816, LOC103324907, LOC103322935, LOC103318731, LOC103344157, LOC103331208, LOC107880886, LOC103339519, LOC107880926,
LOC103333918, LOC103321243, LOC103322325, LOC103334276, LOC103324025, LOC103343541, LOC103327924, LOC103340653, LOC103338143, LOC103343691, LOC103323161, LOC103342662, LOC103326001, LOC103325263, LOC103340594, LOC103324923, LOC103324603, LOC103333477, LOC103328601, LOC107880774, LOC103331995, LOC103340861, LOC103337173, LOC103333154, LOC103323624,
LOC103337781, LOC103328326, LOC103323480, LOC103323852, LOC103329028, LOC103319100, LOC103330655, LOC103326815, LOC103324716, LOC103338365, LOC103333804, LOC103323497, LOC103324908, LOC103337055, LOC103324788, LOC103322531, LOC103323221, LOC103327373, LOC103330335, LOC103325739, LOC103329833, LOC103321501, LOC103343800, LOC103333513, LOC103336135,
LOC103337977, LOC103336476, LOC103329698, LOC103341981, LOC103328859, LOC103342710, LOC103329717, LOC103329104, LOC103323765, LOC103337295, LOC103343976, LOC103326697, LOC103325908, LOC103337723, LOC103318686, LOC103334514, LOC103340652, LOC103319153, LOC103330635, LOC103338518, LOC103326529, LOC103327121, LOC103341581, LOC103340918, LOC103334649,
LOC103338460, LOC107880433, LOC103342183, LOC103344013, LOC103342725, LOC103323169, LOC103322866, LOC103324243, LOC103341349, LOC103336636, LOC103337382, LOC103319325, LOC103318814, LOC103318741, LOC103334101, LOC103324364, LOC103321836, LOC103323479, LOC103333394, LOC103329760, LOC103330512, LOC103335702, LOC103322487, LOC103323518, LOC103329090,
LOC103327826, LOC107881801, LOC103336170, LOC103333027, LOC103322392, LOC103333003, LOC103335126, LOC103333647, LOC103339610, LOC103330037, LOC103341257, LOC103331110, LOC103337777, LOC103339037, LOC103322043, LOC103343744, LOC103333313, LOC103333660, LOC103333651, LOC103321593, LOC107880477, LOC103331991, LOC103342463, LOC103339235, LOC103320533,
LOC103326469, LOC103343816, LOC103325177, LOC103325417, LOC103338119, atpB, LOC103337908, LOC103322637, LOC103339022, LOC103338432, LOC103329913, LOC103337674, LOC103321019, LOC103340951, LOC103342041, LOC103329004, LOC103332869, LOC103335285, LOC103332753, LOC103339148, LOC103325474, LOC103320910, LOC103337550, LOC103331505, LOC103327887,
LOC103337529, LOC103342802, LOC103329540, LOC103338072, LOC103331484, LOC103335130, LOC103341065, LOC103320065, LOC103328870, LOC103333593, LOC103325979, LOC103331054, LOC103328316, LOC103325349, LOC103341221, LOC103327511, LOC103334373, LOC103333938, LOC103328313, LOC103339587, LOC103344647, LOC103332719, LOC103327673, LOC103324254, LOC103339906,
LOC103339680, LOC103337449, LOC103329643, LOC103319108, LOC103335992, LOC103338397, LOC103342266, LOC103326358, LOC103340111, LOC103330080, LOC103332565, LOC103323037, LOC103342145, LOC103337680, LOC103343572, LOC103325100, LOC103320696, LOC103320896, LOC103338295, LOC103332682, LOC103322952, LOC107881219, LOC103327745, LOC103319375, LOC103343292,
LOC103323815, LOC103321573, LOC103333542, LOC103332700, LOC103320889, LOC103339666, LOC103332663, LOC103334911, LOC103342605, LOC103344630, LOC103329665, LOC103343007, LOC103323648, LOC103328168, LOC103333307, LOC103330071, LOC103328629, LOC103343770, LOC103326026, LOC103323792, LOC103319443, LOC103319981, LOC103321167, LOC103336464, LOC103338859,
LOC103327544, LOC103326757, LOC103339103, LOC103328358, LOC103320132, LOC107881213, LOC103326435, LOC103321514, LOC103327130, LOC103330447, LOC103333210, LOC103323361, LOC103336419, LOC103338805, LOC103320719, LOC103321227, LOC103324120, LOC103340001, LOC103325975, LOC103318795, LOC103330375, LOC103340533, LOC103319614, LOC103333203, LOC103343489,
LOC103323669, LOC103325194, LOC103333330, LOC103323682, LOC103344704, LOC103334888, LOC103321348, LOC103339678, LOC103322461, LOC103327083, LOC103323401, LOC103334992, LOC103334301, LOC103328765, LOC103339722, LOC103326162, LOC103333151, LOC103331862, LOC103328656, LOC103322815, LOC103341486, LOC103323820, LOC103342874, LOC103322118, LOC103340355,
LOC103318941, LOC103339071, LOC103336950, LOC107881110, LOC103336732, LOC103333502, LOC103332857, LOC107881448, LOC103330146, LOC103335192, LOC103333827, LOC103318808, LOC103333954, LOC103324212, LOC103343765, LOC103330494, LOC103336781, LOC103331667, LOC103339256, LOC103335545, LOC103319445, LOC107881920, LOC103338007, LOC107880949, LOC103324045,
LOC103323989, LOC103328782, LOC103342329, LOC103330970, LOC103320091, LOC103321888, LOC103325413, LOC103334530, LOC103320939, LOC103318947, LOC103329603, LOC103325344, LOC103325964, LOC103340773, LOC103325054, LOC103337453, LOC103339557, LOC103342320, LOC103330826, LOC107881749, LOC103322475, LOC103330301, LOC103339341, LOC103337931, LOC103335649,
LOC103340561, LOC103337461, LOC103336541, LOC103318698, LOC103320598, LOC103341145, LOC103343568, LOC103327436, LOC103341750, LOC103331743, LOC107881543, LOC103327938, LOC103332728, LOC103330665, LOC103344076, LOC103341401, LOC103324159, LOC103320732, LOC103335644, LOC103330260, LOC103344280, LOC103336410, LOC103318543, LOC107881756, LOC103329429,
LOC103331385, LOC103319501, LOC103333348, LOC103318866, LOC103320577, LOC103332382, LOC103344283, LOC103321674, LOC103325797, LOC103319605, LOC103325192, LOC103322913, LOC103343665, LOC103328959, LOC103322792, LOC103334065, LOC103331798, LOC103337027, LOC103338109, LOC103329437, LOC103343171, LOC103330766, LOC103333072, LOC103339215, LOC103321709,
LOC103343361, LOC103344172, LOC103335577, LOC103319122, LOC103341524, LOC103331028, LOC103327483, LOC103342715, LOC103327718, LOC103342863, LOC103318581, LOC103329599, LOC103340894, LOC103319295, LOC103325561, LOC103343250, LOC103324866, LOC103325578, LOC103342579, LOC103331900, LOC103328361, LOC103334014, LOC103322460, LOC103335763, LOC103319192,
LOC103341479, LOC103341138, LOC103325447, LOC103333648, LOC103326520, LOC103328411, LOC103322995, LOC103331352, LOC103337458, LOC103337480, LOC103334055, LOC103323724, LOC103324991, LOC103333325, LOC103330431, LOC103331981, LOC103341015, LOC103328253, LOC103335148, LOC103337935, LOC103336928, LOC103339091, LOC103325298, LOC103329844, LOC103322119,
LOC103328274, LOC103329043, LOC103340374, LOC103319617, LOC103324226, LOC103320023, LOC103339824, LOC103322640, LOC103334774, LOC103338610, LOC103323426, LOC103342663, LOC103321008, LOC103320640, LOC103324109, LOC103326231, LOC103320095, LOC103328654, LOC103339739, LOC103323103, LOC103337744, LOC103332991, LOC103326408, LOC103328577, LOC103328571,
LOC103323288, LOC103341049, LOC103340126, LOC103332463, LOC103340495, LOC107881396, LOC103337056, LOC103334898, LOC103338694, LOC103319892, LOC103332283, LOC103322740, LOC103334010, LOC103327303, LOC103321900, LOC103330491, LOC103322231, LOC103341244, LOC103324132, LOC103338577, LOC103326949, LOC103323139, LOC103323385, LOC103324786, LOC103335919,
LOC103335193, LOC103341291, LOC103336003, LOC103339358, LOC103321187, LOC103341418, LOC103323512, LOC103318949, LOC103321034, LOC103334256, LOC103332147, LOC103326276, LOC103333118, LOC103329188, LOC103335401, LOC103321648, LOC103328320, LOC103332404, LOC103338021, LOC103325670, LOC103321605, LOC103332115, LOC103339741, LOC107880955, LOC103330358,
LOC103337421, LOC103336960, LOC103319871, LOC103330405, LOC103341946, LOC103338050, LOC103328837, LOC103342432, LOC103328384, LOC103331199, LOC103319716, LOC107881216, LOC103333056, LOC107881930, LOC103327239, LOC103329841, LOC103324081, LOC103322196, LOC103325801, LOC103326328, LOC103341297, LOC103327068, LOC103322201, LOC103331042, LOC107880737,
LOC103327792, LOC103338959, LOC103321208, LOC103334825, LOC103342007, LOC103341294, LOC103319144, LOC103335348, LOC103318895, LOC103340933, LOC103333127, LOC103337541, LOC103336530, LOC103337101, LOC103332584, LOC103337266, LOC103321903, LOC103336116, LOC103344643, LOC103319419, LOC103343166, LOC103326375, LOC103330504, LOC103329409, LOC103324563,
LOC103337902, LOC103330532, LOC103324754, LOC103319481, LOC103324205, LOC103334818, LOC103337559, LOC103335381, LOC103330955, LOC103333206, LOC103333397, LOC103319160, LOC103319196, LOC103329506, LOC103327955, LOC103321013, LOC103333461, LOC103335073, LOC103343476, LOC103322300, LOC103338901, LOC103329827, LOC103331674, LOC103330951, LOC103325119

Regulon: LOC103327732 targets
Product: dof zinc finger protein DOF3.1-like
